Fatty acid beta-oxidation in Halobacillus faecis

Class: Lipid metabolism. Proteins placed by automatic annotation (unreviewed entries).

Member: 3-hydroxyacyl-CoA dehydrogenase (EC 1.1.1.35). Genes: HFA01_25630 (A0A511WVB4)
  a (3S)-3-hydroxyacyl-CoA + NAD(+) = a 3-oxoacyl-CoA + NADH + H(+) [RHEA:22432]
